Carbon fixation pathways in prokaryotes - Nocardia tengchongensis
KEGG pathway ntc00720
Organism: Nocardia tengchongensis (Prokaryotes > Bacteria > Actinomycetota > Nocardia)
Projected from a reference pathway through KEGG orthologs, so not all of it need apply to this organism.
Class: Metabolism > Energy metabolism

Reductive citrate cycle (Arnon-Buchanan cycle) (module M00173, partly present)
(1) Acetyl-CoA => Pyruvate. 2 Reduced ferredoxin + Acetyl-CoA + CO2 + 2 H+ <=> 2 Oxidized ferredoxin + Pyruvate + CoA (R01196, EC 1.2.7.11). Catalysed by 2-oxoglutarate/2-oxoacid ferredoxin oxidoreductase subunit alpha: KHQ06_28800; 2-oxoglutarate/2-oxoacid ferredoxin oxidoreductase subunit beta: KHQ06_28795.
(2) Pyruvate => Phosphoenolpyruvate. ATP + Pyruvate + H2O <=> AMP + Phosphoenolpyruvate + Orthophosphate (R00199, EC 2.7.9.2). Catalysed by pyruvate, water dikinase: ppsA (KHQ06_22700). Alternatively: ATP + Pyruvate + Orthophosphate <=> AMP + Phosphoenolpyruvate + Diphosphate (R00206, EC 2.7.9.1). Catalysed by pyruvate, orthophosphate dikinase: KHQ06_35305.
(3) Phosphoenolpyruvate => Oxaloacetate. Orthophosphate + Oxaloacetate <=> H2O + Phosphoenolpyruvate + CO2 (R00345, EC 4.1.1.31). Catalysed by phosphoenolpyruvate carboxylase: ppc (KHQ06_30925).
(4) Oxaloacetate => (S)-Malate. (S)-Malate + NAD+ <=> Oxaloacetate + NADH + H+ (R00342, EC 1.1.1.37). Catalysed by malate dehydrogenase: KHQ06_28850.
(5) (S)-Malate <=> Fumarate. (S)-Malate <=> Fumarate + H2O (R01082, EC 4.2.1.2). Catalysed by fumarate hydratase, class II: KHQ06_11820.
(6) Fumarate <=> Succinate. Quinone + Succinate <=> Hydroquinone + Fumarate (R02164, EC 1.3.5.1). Catalysed by succinate dehydrogenase flavoprotein subunit: KHQ06_00765, KHQ06_05465, KHQ06_13685; succinate dehydrogenase iron-sulfur subunit: KHQ06_00770, KHQ06_05470; succinate dehydrogenase cytochrome b subunit: sdhC (KHQ06_00755); succinate dehydrogenase membrane anchor subunit: KHQ06_00760.
(7) Succinate => Succinyl-CoA. ATP + Succinate + CoA <=> ADP + Orthophosphate + Succinyl-CoA (R00405, EC 6.2.1.5). Catalysed by succinyl-CoA synthetase alpha subunit: sucD (KHQ06_10310); succinyl-CoA synthetase beta subunit: sucC (KHQ06_10305).
(8) Succinyl-CoA => 2-Oxoglutarate. 2 Reduced ferredoxin + Succinyl-CoA + CO2 + 2 H+ <=> 2 Oxidized ferredoxin + 2-Oxoglutarate + CoA (R01197, EC 1.2.7.11, 1.2.7.3). Catalysed by 2-oxoglutarate/2-oxoacid ferredoxin oxidoreductase subunit alpha: KHQ06_28800; 2-oxoglutarate/2-oxoacid ferredoxin oxidoreductase subunit beta: KHQ06_28795.
(9) 2-Oxoglutarate => Isocitrate. Isocitrate + NADP+ <=> 2-Oxoglutarate + CO2 + NADPH + H+ (R00267, EC 1.1.1.42). Catalysed by isocitrate dehydrogenase: KHQ06_00925.
(10) Isocitrate => cis-Aconitate. Isocitrate <=> cis-Aconitate + H2O (R01900, EC 4.2.1.3). Catalysed by aconitate hydratase: acnA (KHQ06_27030).
(11) cis-Aconitate => Citrate. Citrate <=> cis-Aconitate + H2O (R01325, EC 4.2.1.3). Catalysed by aconitate hydratase: acnA.
(12) Citrate => (3S)-Citryl-CoA. Reaction R01322. No gene is listed for this step.
(13) (3S)-Citryl-CoA => Oxaloacetate + Acetyl-CoA. Reaction R00354. No gene is listed for this step.

Further reactions
  Acetyl-CoA => Malonyl-CoA. ATP + Acetyl-CoA + HCO3- <=> ADP + Orthophosphate + Malonyl-CoA (R00742, EC 6.4.1.2). Catalysed by acetyl-CoA carboxylase, biotin carboxylase subunit: KHQ06_27380; acetyl-CoA carboxylase biotin carboxyl carrier protein: KHQ06_27385.
  (S)-Methylmalonyl-CoA => (R)-Methylmalonyl-CoA. (R)-Methylmalonyl-CoA <=> (S)-Methylmalonyl-CoA (R02765, EC 5.1.99.1). Catalysed by methylmalonyl-CoA/ethylmalonyl-CoA epimerase: mce (KHQ06_37960).
  (R)-Methylmalonyl-CoA <=> Succinyl-CoA (R00833, EC 5.4.99.2). Catalysed by methylmalonyl-CoA mutase: scpA (KHQ06_26505).
  Acetoacetyl-CoA => Acetyl-CoA. 2 Acetyl-CoA <=> CoA + Acetoacetyl-CoA (R00238, EC 2.3.1.9). Catalysed by acetyl-CoA C-acetyltransferase: KHQ06_03455, KHQ06_03555, KHQ06_04795, KHQ06_05455, KHQ06_07380, KHQ06_11515, KHQ06_37955.
  10-Formyltetrahydrofolate => 5,10-Methenyltetrahydrofolate. 5,10-Methenyltetrahydrofolate + H2O <=> 10-Formyltetrahydrofolate + H+ (R01655, EC 3.5.4.9). Catalysed by methylenetetrahydrofolate dehydrogenase (NADP+) / methenyltetrahydrofolate cyclohydrolase: KHQ06_21855; methenyltetrahydrofolate cyclohydrolase: KHQ06_21865.
  5,10-Methenyltetrahydrofolate => 5,10-Methylenetetrahydrofolate. 5,10-Methylenetetrahydrofolate + NADP+ <=> 5,10-Methenyltetrahydrofolate + NADPH (R01220, EC 1.5.1.5). Catalysed by methylenetetrahydrofolate dehydrogenase (NADP+) / methenyltetrahydrofolate cyclohydrolase: KHQ06_21855.
  5,10-Methylenetetrahydrofolate => 5-Methyltetrahydrofolate. 5-Methyltetrahydrofolate + NAD+ <=> 5,10-Methylenetetrahydrofolate + NADH + H+ (R07168, EC 1.5.1.54). Catalysed by methylenetetrahydrofolate reductase (NADH): KHQ06_17605.
  Acetyl phosphate <=> Acetate. ATP + Acetate <=> ADP + Acetyl phosphate (R00315, EC 2.7.2.1). Catalysed by acetate kinase: KHQ06_04280.
  Acetate => Acetyl-CoA. ATP + Acetate + CoA <=> AMP + Diphosphate + Acetyl-CoA (R00235, EC 6.2.1.1). Catalysed by acetyl-CoA synthetase: KHQ06_14660, acsA (KHQ06_23690).
